A KEGG organism pathway
Organism: Vagococcus luciliae (Prokaryotes > Bacteria > Bacilli > Vagococcus)
Derived from the reference map by orthology, which does not show that the pathway is active here.

Reactions
- Malonyl-CoA + Acyl-carrier protein => Malonyl-[acyl-carrier protein]. Malonyl-CoA + Acyl-carrier protein <=> CoA + Malonyl-[acyl-carrier protein] (R01626, EC 2.3.1.39). Catalysed by [acyl-carrier-protein] S-malonyltransferase: fabD (G314FT_13450).
- Apo-[acyl-carrier protein] => Acyl-carrier protein. CoA + Apo-[acyl-carrier protein] <=> Adenosine 3',5'-bisphosphate + Acyl-carrier protein (R01625, EC 2.7.8.7). Catalysed by holo-[acyl-carrier protein] synthase: acpS (G314FT_03510).

Other genes on the map
- acpP (G314FT_03300): Acyl carrier protein [K02078]
- acpA (G314FT_13430): Acyl carrier protein [K02078]

The pathway described above: Mycolic acid biosynthesis - Vagococcus luciliae
KEGG pathway vlc00074
Class: Metabolism > Lipid metabolism

Mycolic acids are alpha-alkyl, beta-hydroxy long-chain fatty acids, which are essential components of the cell walls of mycobacteria and related bacteria such as Nocardia and Rhodococcus. The structures of mycolic acids are composed of a meromycolic chain and an alpha-branch. Functional groups and carbon chain lengths vary depending on the genus, species and strain levels of bacteria. Corynebacteria also synthesize mycolic acids, called corynomycolic acids, which are shorter and less modified than mycobacterial mycolic acids. In mycobacteria, the biosynthetic pathway starts with de novo synthesis and elongation of fatty acids by FAS I and FAS II, respectively. FAS II products undergo further elongation, desaturation and modification to produce meromycolic acids, while carboxylation of very-long-chain acyl-CoA further elongated by FAS I yields carboxyacyl-CoA (alpha-branch). Mycolic beta-ketoester formed by condensation of the activated meromycolic chain and the carboxylated acyl chain, upon reduction, leads to the mature mycolate, TMM (trehalose monomycolate). Mycolyltransferase (Ag85) then catalyzes the transfer of a mycolate from TMM to the cell wall arabinogalactan and to other TMMs to form mAGP and TDM (trehalose dimycolate), respectively.
